D-alanine biosynthesis in Jannaschia faecimaris

Class: Amino-acid biosynthesis. Proteins placed by automatic annotation (unreviewed entries).

Sub-pathway: D-alanine from L-alanine
Step 1 of 1: alanine racemase (EC 5.1.1.1). Genes: SAMN05444004_11062 (A0A1H3S1N6)
  L-alanine = D-alanine [RHEA:20249]
